D-alanine biosynthesis in Parahoeflea olei

Class: Amino-acid biosynthesis. Proteins placed by automatic annotation (unreviewed entries).

Sub-pathway: D-alanine from L-alanine
Step 1 of 1: alanine racemase (EC 5.1.1.1). Genes: AWJ14_02760 (A0A1C1YW88)
  L-alanine = D-alanine [RHEA:20249]
